MapMan bin: Enzyme classification > EC_3 hydrolases > EC_3.2 glycosylase
Species: Capsicum annuum
Database: MapMan bin assignment (PLAZA 5.0)
Identifier: 50.3.2
Parent bin: Enzyme classification > EC_3 hydrolases

Genes assigned to this bin (179):
CAN.G100.20, CAN.G1005.12, CAN.G1008.13, CAN.G1012.1, CAN.G1013.27, CAN.G1017.1, CAN.G1034.45, CAN.G1044.4, CAN.G1093.1, CAN.G11.33, CAN.G1116.8, CAN.G1129.24, CAN.G1129.25, CAN.G1158.4, CAN.G1170.5, CAN.G118.15, CAN.G1181.12, CAN.G1186.15, CAN.G1226.2, CAN.G1237.8, CAN.G124.14, CAN.G126.23, CAN.G1274.21, CAN.G1277.1, CAN.G128.13,
CAN.G1280.11, CAN.G1280.14, CAN.G134.104, CAN.G134.61, CAN.G134.68, CAN.G1358.9, CAN.G1366.1, CAN.G1366.2, CAN.G1366.3, CAN.G1366.4, CAN.G1366.6, CAN.G1374.7, CAN.G1391.4, CAN.G1393.10, CAN.G1393.7, CAN.G1393.8, CAN.G1393.9, CAN.G14.27, CAN.G1409.1, CAN.G1412.1, CAN.G143.61, CAN.G1456.6, CAN.G1500.1, CAN.G1500.2, CAN.G1506.3,
CAN.G1558.1, CAN.G1591.10, CAN.G162.134, CAN.G162.83, CAN.G162.84, CAN.G1628.2, CAN.G1656.7, CAN.G1661.24, CAN.G1664.8, CAN.G1711.1, CAN.G1711.2, CAN.G1731.4, CAN.G1781.14, CAN.G1858.1, CAN.G186.47, CAN.G186.48, CAN.G186.50, CAN.G186.51, CAN.G186.52, CAN.G195.10, CAN.G1964.2, CAN.G2.42, CAN.G206.16, CAN.G212.4, CAN.G219.35,
CAN.G222.107, CAN.G222.86, CAN.G236.2, CAN.G24.6, CAN.G244.8, CAN.G262.19, CAN.G278.9, CAN.G306.12, CAN.G307.13, CAN.G307.14, CAN.G307.15, CAN.G307.19, CAN.G316.3, CAN.G317.5, CAN.G32.12, CAN.G339.11, CAN.G339.13, CAN.G339.14, CAN.G339.2, CAN.G339.4, CAN.G339.5, CAN.G357.4, CAN.G357.7, CAN.G361.12, CAN.G394.1,
CAN.G394.107, CAN.G394.59, CAN.G395.50, CAN.G399.11, CAN.G407.103, CAN.G407.96, CAN.G419.21, CAN.G423.45, CAN.G434.4, CAN.G439.34, CAN.G439.5, CAN.G439.6, CAN.G444.5, CAN.G46.40, CAN.G46.41, CAN.G46.42, CAN.G460.6, CAN.G477.1, CAN.G478.2, CAN.G481.38, CAN.G483.4, CAN.G489.1, CAN.G500.18, CAN.G502.23, CAN.G517.7,
CAN.G520.11, CAN.G520.21, CAN.G520.24, CAN.G520.25, CAN.G520.26, CAN.G520.29, CAN.G520.30, CAN.G526.8, CAN.G532.110, CAN.G532.23, CAN.G538.13, CAN.G542.13, CAN.G546.18, CAN.G566.30, CAN.G566.31, CAN.G566.32, CAN.G567.49, CAN.G567.59, CAN.G585.30, CAN.G59.12, CAN.G64.30, CAN.G643.6, CAN.G65.221, CAN.G65.224, CAN.G65.226,
CAN.G65.227, CAN.G65.228, CAN.G660.23, CAN.G675.19, CAN.G676.52, CAN.G676.53, CAN.G691.10, CAN.G691.9, CAN.G698.9, CAN.G701.2, CAN.G71.9, CAN.G710.43, CAN.G74.44, CAN.G74.45, CAN.G74.46, CAN.G78.114, CAN.G78.63, CAN.G78.64, CAN.G794.2, CAN.G801.17, CAN.G82.1, CAN.G837.22, CAN.G861.13, CAN.G861.23, CAN.G862.59,
CAN.G950.13, CAN.G960.52, CAN.G983.3, CAN.G986.21
